Organism: Sphingopyxis alaskensis RB2256. Proteins placed by automatic annotation (unreviewed entries).

Sub-pathway: dUMP from dCTP (dUTP route)
Step 2 of 2: dUTP diphosphatase (EC 3.6.1.23). Genes: dut (Sala_3181, Q1GN88)
  dUTP + H2O = dUMP + diphosphate + H(+) [RHEA:10248]

Pathway: dUMP biosynthesis (pyrimidine metabolism) in Sphingopyxis alaskensis RB2256.
